Organism: Solanum lycopersicum
Source: MapMan bin assignment (PLAZA 5.0)

Genes assigned to this bin (1):
- LOC101258487 (glutamine--fructose-6-phosphate aminotransferase [isomerizing] 1)

MapMan bin: Carbohydrate metabolism > nucleotide sugar biosynthesis > UDP-N-acetylglucosamine biosynthesis > de novo biosynthesis > glutamine:fructose-6-phosphate amidotransferase
Identifier: 3.13.9.1.1
Parent bin: Carbohydrate metabolism > nucleotide sugar biosynthesis > UDP-N-acetylglucosamine biosynthesis > de novo biosynthesis
